Organism: Oryza sativa Kitaake
Source: MapMan bin assignment (PLAZA 5.0)

Lactoyl-glutathione lyase (4):
OsKitaake05g081100, OsKitaake02g124400, OsKitaake05g101900, OsKitaake08g059100

Hydroxy-acyl-glutathione hydrolase (2):
OsKitaake03g166600, OsKitaake09g165500

Glutathione-independent glyoxalase (1):
OsKitaake04g304500

D-lactate dehydrogenase (1):
OsKitaake07g042100

MapMan bin: Cellular respiration > glycolysis > methylglyoxal degradation
Identifier: 2.1.2
Parent bin: Cellular respiration > glycolysis
Child terms with annotated genes: Cellular respiration > glycolysis > methylglyoxal degradation > lactoyl-glutathione lyase (GLX1) (4); Cellular respiration > glycolysis > methylglyoxal degradation > hydroxy-acyl-glutathione hydrolase (GLX2) (2); Cellular respiration > glycolysis > methylglyoxal degradation > glutathione-independent glyoxalase (GLY-III) (1); Cellular respiration > glycolysis > methylglyoxal degradation > D-lactate dehydrogenase (1)
